A KEGG organism pathway
Organism: Seriola dumerili (greater amberjack) (Eukaryotes > Animals > Fishes > other Teleostei)
Derived from the reference map by orthology, which does not show that the pathway is active here.

## Reaction sequence 1
1) D-Mannose => D-Mannose 6-phosphate. ATP + D-Mannose <=> ADP + D-Mannose 6-phosphate (R01326, EC 2.7.1.1). Catalysed by hexokinase: 111217720, hk1 (111221866), hk2 (111226447), 111233081, 111235835.
2) D-Mannose 6-phosphate <=> D-Mannose 1-phosphate (R01818, EC 5.4.2.8). Catalysed by phosphomannomutase: pmm2 (111218004), pmm1 (111239197).
3) D-Mannose 1-phosphate => GDP-mannose. GTP + D-Mannose 1-phosphate <=> Diphosphate + GDP-mannose (R00885, EC 2.7.7.13). Catalysed by mannose-1-phosphate guanylyltransferase: gmppaa (111218359), gmppb (111219528).

## Reaction sequence 2
1) GDP-mannose => GDP-4-dehydro-6-deoxy-D-mannose. GDP-mannose <=> GDP-4-dehydro-6-deoxy-D-mannose + H2O (R00888, EC 4.2.1.47). Catalysed by GDPmannose 4,6-dehydratase: gmds (111227537).
2) GDP-4-dehydro-6-deoxy-D-mannose => GDP-L-fucose. GDP-L-fucose + NADP+ <=> GDP-4-dehydro-6-deoxy-D-mannose + NADPH + H+ (R05692, EC 1.1.1.271). Catalysed by GDP-L-fucose synthase: 111227152, 111227507, 111227571.

## Further reactions
D-Fructose 6-phosphate <=> D-Mannose 6-phosphate. D-Mannose 6-phosphate <=> D-Fructose 6-phosphate (R00772, EC 5.3.1.8). Catalysed by mannose-6-phosphate isomerase: mpi (111229729).
D-Fructose => D-Fructose 6-phosphate. ATP + D-Fructose <=> ADP + D-Fructose 6-phosphate (R00760, EC 2.7.1.1). Catalysed by hexokinase: 111217720, hk1, hk2, 111233081, 111235835.
D-Fructose 6-phosphate => D-Fructose 1,6-bisphosphate. ATP + D-Fructose 6-phosphate <=> ADP + D-Fructose 1,6-bisphosphate (R00756, EC 2.7.1.11). Catalysed by 6-phosphofructokinase 1: pfkla (111218240), pfkma (111219285), pfkmb (111221634), pfkpa (111228196), 111233862.
D-Fructose 1,6-bisphosphate => D-Fructose 6-phosphate. D-Fructose 1,6-bisphosphate + H2O <=> D-Fructose 6-phosphate + Orthophosphate (R00762, EC 3.1.3.11). Catalysed by fructose-1,6-bisphosphatase I: fbp1a (111227992), fbp2 (111227995), 111239996.
D-Fructose 1,6-bisphosphate <=> D-Glyceraldehyde 3-phosphate. D-Fructose 1,6-bisphosphate <=> Glycerone phosphate + D-Glyceraldehyde 3-phosphate (R01068, EC 4.1.2.13). Catalysed by fructose-bisphosphate aldolase, class I: aldoab (111220317), aldob (111226430), aldoca (111232245), aldocb (111234331), 111236258.
D-Glyceraldehyde 3-phosphate <=> Glycerone phosphate (R01015, EC 5.3.1.1). Catalysed by triosephosphate isomerase (TIM): tpi1b (111230093), tpi1a (111233213).
beta-D-Fructose 2,6-bisphosphate => D-Fructose 6-phosphate. beta-D-Fructose 2,6-bisphosphate + H2O <=> D-Fructose 6-phosphate + Orthophosphate (R00763, EC 3.1.3.46). Catalysed by 6-phosphofructo-2-kinase / fructose-2,6-biphosphatase 3: pfkfb3 (111224499); fructose-2,6-bisphosphatase: tigarb (111225034), tigara (111225217); 6-phosphofructo-2-kinase / fructose-2,6-biphosphatase 1: pfkfb1 (111234961), 111237633; 6-phosphofructo-2-kinase / fructose-2,6-biphosphatase 2: 111217318, pfkfb2b (111233539); 6-phosphofructo-2-kinase / fructose-2,6-biphosphatase 4: 111221433, pfkfb4b (111221949).
D-Fructose => D-Fructose 1-phosphate. ATP + D-Fructose <=> ADP + D-Fructose 1-phosphate (R00866, EC 2.7.1.3). Catalysed by ketohexokinase: khk (111219447).
D-Fructose 1-phosphate <=> Glycerone phosphate + D-Glyceraldehyde (R02568, EC 4.1.2.13). Catalysed by fructose-bisphosphate aldolase, class I: aldoab, aldob, aldoca, aldocb, 111236258.
D-Glyceraldehyde => D-Glyceraldehyde 3-phosphate. ATP + D-Glyceraldehyde <=> ADP + D-Glyceraldehyde 3-phosphate (R01059, EC 2.7.1.28). Catalysed by triose/dihydroxyacetone kinase / FAD-AMP lyase (cyclizing): tkfc (111233365).
beta-D-Fructose 2,6-bisphosphate => beta-D-Fructose 6-phosphate. beta-D-Fructose 2,6-bisphosphate + H2O <=> beta-D-Fructose 6-phosphate + Orthophosphate (R02731, EC 3.1.3.46). Catalysed by 6-phosphofructo-2-kinase / fructose-2,6-biphosphatase 3: pfkfb3; fructose-2,6-bisphosphatase: tigarb, tigara.
D-Sorbitol <=> D-Fructose. D-Sorbitol + NAD+ <=> D-Fructose + NADH + H+ (R00875, EC 1.1.1.14). Catalysed by L-iditol 2-dehydrogenase: sord (111238395).
D-Sorbitol <=> alpha-D-Glucose. D-Sorbitol + NADP+ <=> alpha-D-Glucose + NADPH + H+ (R01787, EC 1.1.1.21). Catalysed by aldehyde reductase: akr1b1.2 (111224606), akr1b1.1 (111224660).
alpha-D-Glucose <=> D-Fructose (R00878, EC 5.3.1.5). Catalysed by xylose isomerase: 111227758.
L-Fucose => L-Fucose 1-phosphate. ATP + L-Fucose <=> ADP + L-Fucose 1-phosphate (R03161, EC 2.7.1.52). Catalysed by fucokinase: fcsk (111231882).
L-Fucose 1-phosphate <=> GDP-L-fucose. GTP + L-Fucose 1-phosphate <=> Diphosphate + GDP-L-fucose (R01951, EC 2.7.7.30). Catalysed by fucose-1-phosphate guanylyltransferase: fpgt (111232156).
L-Fucose => L-Fucono-1,5-lactone. L-Fucose + NAD+ <=> L-Fucono-1,5-lactone + NADH + H+ (R08926, EC 1.1.1.122). Catalysed by D-threo-aldose 1-dehydrogenase: hsd17b14 (111217584).
L-Fuconate => 2-Dehydro-3-deoxy-L-fuconate. L-Fuconate <=> 2-Dehydro-3-deoxy-L-fuconate + H2O (R03688, EC 4.2.1.68). Catalysed by L-fuconate dehydratase: enosf1 (111237834).
alpha-L-Fucopyranose <=> beta-L-Fucopyranose (R10764, EC 5.1.3.29). Catalysed by L-fucose mutarotase: fuom (111234782).

The pathway described above: Fructose and mannose metabolism - Seriola dumerili (greater amberjack)
KEGG pathway sdu00051
Class: Metabolism > Carbohydrate metabolism

## Modules complete in this genome
GDP-L-Fuc biosynthesis, GDP-Man => GDP-L-Fuc (M01016)
GDP-Man biosynthesis, Man => GDP-Man (M01015)
GDP-Man biosynthesis, Fru-6P => GDP-Man (M01000)
